D-ribose degradation in Sphingopyxis lindanitolerans

Class: Carbohydrate metabolism. Proteins placed by automatic annotation (unreviewed entries).

Sub-pathway: D-ribose 5-phosphate from beta-D-ribopyranose
Step 2 of 2: ribokinase (EC 2.7.1.15). Genes: rbsK (CVO77_15920, A0A2S8B2L8)
  D-ribose + ATP = D-ribose 5-phosphate + ADP + H(+) [RHEA:13697]

Not placed at a step:
Member: deoxyribokinase (EC 2.7.1.229). Genes: rbsK (CVO77_16920, A0A2S8B4E5)
  2-deoxy-D-ribose + ATP = 2-deoxy-D-ribose 5-phosphate + ADP + H(+) [RHEA:30871]
